2-deoxy-D-ribose 1-phosphate degradation in Paecilomyces variotii No. 5

Class: Carbohydrate degradation. Proteins placed by automatic annotation (unreviewed entries).

Sub-pathway: D-glyceraldehyde 3-phosphate and acetaldehyde from 2-deoxy-alpha-D-ribose 1-phosphate
Step 2 of 2: deoxyribose-phosphate aldolase (EC 4.1.2.4). Genes: PVAR5_0829 (V5F8H1)
  2-deoxy-D-ribose 5-phosphate = D-glyceraldehyde 3-phosphate + acetaldehyde [RHEA:12821]
